Myo-inositol degradation into D-glucuronate in Mesembrinibis cayennensis

Class: Polyol metabolism. Proteins placed by automatic annotation (unreviewed entries).

Sub-pathway: D-glucuronate from myo-inositol
Step 1 of 1: inositol oxygenase (EC 1.13.99.1). Genes: Miox (MESCAY_R11634, A0A7L0PGW3)
  myo-inositol + O2 = D-glucuronate + H2O + H(+) [RHEA:23696]
